Pathway: beta-Lactam resistance - Microbacterium horticulturae
KEGG pathway mhot01501
Organism: Microbacterium horticulturae (Prokaryotes > Bacteria > Actinomycetota > Microbacterium)
Projected from a reference pathway through KEGG orthologs, so not all of it need apply to this organism.
Only part of this genome's gene assignments is listed here.
Class: Human Diseases > Drug resistance: antimicrobial

[Interactions and regulation (reference wiring, genes placed by orthology)]
  beta-Lactam antibiotics indirectly activates PU630_09700 [oppC]/PU630_09695 [oppF].
  PU630_09700 [oppC]/PU630_09695 [oppF] indirectly activates PU630_07325 [nagZ].

[Genes]
  PU630_07325: glycoside hydrolase family 3 N-terminal domain-containing protein [K01207; EC 3.2.1.52]
  PU630_09695: ABC transporter ATP-binding protein [K10823]
  PU630_09700: ABC transporter permease [K15582]
